# Lysine degradation - Methanosalsum zhilinae
KEGG pathway mzh00310
Organism: Methanosalsum zhilinae (Prokaryotes > Archaea > Methanobacteriota > Methanosalsum)
Derived from the reference map by orthology, which does not show that the pathway is active here.
Class: Metabolism > Amino acid metabolism

Reactions
5-Oxopentanoate <=> Glutarate. 5-Oxopentanoate + NAD+ + H2O <=> Glutarate + NADH + H+ (R02401, EC 1.2.1.20). Catalysed by succinate-semialdehyde dehydrogenase / glutarate-semialdehyde dehydrogenase: Mzhil_1056, Mzhil_1980.
Acetoacetyl-CoA => Acetyl-CoA. 2 Acetyl-CoA <=> CoA + Acetoacetyl-CoA (R00238, EC 2.3.1.9). Catalysed by acetyl-CoA C-acetyltransferase: Mzhil_1871.
L-Lysine <=> (3S)-3,6-Diaminohexanoate (R00461, EC 5.4.3.2). Catalysed by lysine 2,3-aminomutase: Mzhil_0344, Mzhil_1041.
4-Trimethylammoniobutanal => 4-Trimethylammoniobutanoate. 4-Trimethylammoniobutanal + NAD+ + H2O <=> 4-Trimethylammoniobutanoate + NADH + H+ (R03283, EC 1.2.1.3). Catalysed by aldehyde dehydrogenase (NAD+): Mzhil_0364.
